Trehalose biosynthesis in Arthrobacter rhombi

Class: Glycan biosynthesis. Proteins placed by automatic annotation (unreviewed entries).

Member: trehalose-phosphatase (EC 3.1.3.12). Genes: FM101_09830 (A0A1R4GER8)
  alpha,alpha-trehalose 6-phosphate + H2O = alpha,alpha-trehalose + phosphate [RHEA:23420]
